Reactions with no subsystem in Geobacillus sp. (strain Y4.1MC1) (part 4 of 6)
Subsystem of Path2Models BMID000000140751, a genome-scale metabolic model of Geobacillus sp. (strain Y4.1MC1). It holds 780 reactions and 567 genes.

- nitroethane + dioxygen <=> nitrite + acetaldehyde + MNXM9214_i in the intracellular. MNXR19333_i (EC 1.13.12.16), encoded by MetaCyc_GHT2_1568_MONOMER or MetaCyc_GHT2_2267_MONOMER or MetaCyc_GHT2_2909_MONOMER.
- H(+) + pyruvate <=> CO(2) + acetaldehyde in the intracellular. pyruvate carboxy-lyase (acetaldehyde-forming) (EC 4.1.1.1, 4.1.1.7, 4.1.1.72, 4.1.1.74, 4.1.1.82), encoded by MetaCyc_GHT2_509_MONOMER.
- 2 H2O + acetaldehyde <=> hydrogen peroxide + ethanol in the intracellular. MNXR1047_i (EC 1.11.1.6), encoded by MetaCyc_GHT2_502_MONOMER or MetaCyc_GHT2_1375_MONOMER.
- ethanol + phosphate <=> ethyl phosphate(2-) + H2O in the intracellular. MNXR23435_i (EC 3.1.3.1), encoded by MetaCyc_GHT2_2307_MONOMER.
- H(+) + L-tartrate <=> CO(2) + D-glycerate in the intracellular. (R,R)-tartrate carboxy-lyase (D-glycerate-forming) (EC 4.1.1.73), encoded by MetaCyc_GHT2_3895_MONOMER.
- 2 H(+) + urea-1-carboxylate + ADP + phosphate <=> urea + CO(2) + H2O + ATP in the intracellular. MNXR11510_i (EC 6.3.4.6), encoded by MetaCyc_GHT2_1655_MONOMER.
- H(+) + oxalyl-CoA(5-) <=> CO(2) + formyl-CoA in the intracellular. MNXR62057_i (EC 4.1.1.8), encoded by MetaCyc_GHT2_970_MONOMER.
- formate + oxalyl-CoA(5-) <=> oxalate(2-) + formyl-CoA in the intracellular. MNXR63855_i (EC 2.8.3.16), encoded by MetaCyc_GHT2_3437_MONOMER.
- 3 H(+) + L-threonate + oxalate(2-) <=> hydrogen peroxide + dehydroascorbate (bicyclic form) in the intracellular. MNXR22393_i, no gene assigned.
- H(+) + H2O + L-dehydroascorbate <=> dehydroascorbate (bicyclic form) in the intracellular. MNXR22392_i, no gene assigned.
- H(+) + 2,3-diketogulonate <=> dehydroascorbate (bicyclic form) in the intracellular. MNXR22391_i, no gene assigned.
- 3 H(+) + cyclic-2,3-O-oxalyl-L-threonate <=> dehydroascorbate (bicyclic form) in the intracellular. MNXR22397_i, no gene assigned.
- H(+) + pyruvate + a [pyruvate dehydrogenase E2 protein] N6-lipoyl-L-lysine <=> CO(2) + a [pyruvate dehydrogenase E2 protein] N6-S-acetyldihydrolipoyl-L-lysine in the intracellular. MNXR24112_i (EC 1.2.4.1), encoded by MetaCyc_GHT2_264_MONOMER or MetaCyc_GHT2_1574_MONOMER or MetaCyc_GHT2_2357_MONOMER or MetaCyc_GHT2_2508_MONOMER or MetaCyc_GHT2_2918_MONOMER.
- Thiamine diphosphate + a [pyruvate dehydrogenase E2 protein] N6-S-acetyldihydrolipoyl-L-lysine <=> a [pyruvate dehydrogenase E2 protein] N6-lipoyl-L-lysine + 2-Hydroxyethyl-ThPP in the intracellular. MNXR62612_i, encoded by MetaCyc_GHT2_264_MONOMER or MetaCyc_GHT2_1574_MONOMER or MetaCyc_GHT2_2357_MONOMER or MetaCyc_GHT2_2508_MONOMER or MetaCyc_GHT2_2918_MONOMER.
- H(+) + NADH(2-) + a [pyruvate dehydrogenase E2 protein] N6-lipoyl-L-lysine <=> a [pyruvate dehydrogenase E2 protein] N6-dihydrolipoyl-L-lysine + NAD(+) in the intracellular. MNXR24110_i (EC 1.8.1.4), no gene assigned.
- CoA + a [pyruvate dehydrogenase E2 protein] N6-S-acetyldihydrolipoyl-L-lysine <=> a [pyruvate dehydrogenase E2 protein] N6-dihydrolipoyl-L-lysine + acetyl-CoA(4-) in the intracellular. MNXR24111_i (EC 2.3.1.12), encoded by MetaCyc_GHT2_1576_MONOMER or MetaCyc_GHT2_2355_MONOMER.
- H(+) + CoA + N-acetylphosphinatothricinate(2-) <=> acetyl-CoA(4-) + phosphinothricin(1-) in the intracellular. acetyl-CoA:phosphinothricin N-acetyltransferase (EC 2.3.1.183), encoded by MetaCyc_GHT2_611_MONOMER.
- 3 H(+) + acetyl-CoA(4-) + 3-hydroxyadipyl-CoA <=> CoA + 2-[(1R,6S)-1,6-dihydroxycyclohexa-2,4-dien-1-yl]acetyl-coA + 2 H2O in the intracellular. MNXR55229_i, encoded by MetaCyc_GHT2_939_MONOMER or MetaCyc_GHT2_1560_MONOMER or MetaCyc_GHT2_1561_MONOMER or MetaCyc_GHT2_1565_MONOMER or MetaCyc_GHT2_1775_MONOMER or MetaCyc_GHT2_2279_MONOMER or MetaCyc_GHT2_2340_MONOMER or MetaCyc_GHT2_2497_MONOMER or MetaCyc_GHT2_2867_MONOMER.
- a biotinylated [BCCP dimer] + malonyl-CoA <=> a carboxylated-biotinylated [BCCP dimer] + acetyl-CoA(4-) in the intracellular. MNXR63875_i (EC 6.4.1.2), encoded by MetaCyc_GHT2_887_MONOMER.
- H(+) + a carboxylated-biotinylated [BCCP dimer] + ADP + phosphate <=> ATP + bicarbonate + a biotinylated [BCCP dimer] in the intracellular. MNXR20175_i (EC 6.3.4.14), encoded by MetaCyc_GHT2_1232_MONOMER or MetaCyc_GHT2_1772_MONOMER.
- H(+) + NADH(2-) + bicarbonate + propanoyl-CoA <=> CoA + H2O + NAD(+) + (S)-methylmalonate semialdehyde in the intracellular. MNXR62331_i (EC 1.2.1.27), no gene assigned.
- (R)-methylmalonate-semialdehyde <=> (S)-methylmalonate semialdehyde in the intracellular. RXN-14056, no gene assigned.
- H(+) + NADH(2-) + lipoamide <=> (R)-dihydrolipoamide + NAD(+) in the intracellular. Dihydrolipoamide:NAD+ oxidoreductase (EC 1.8.1.4), encoded by MetaCyc_GHT2_1260_MONOMER or MetaCyc_GHT2_1577_MONOMER or MetaCyc_GHT2_2915_MONOMER.
- (R)-dihydrolipoamide + acetyl-CoA(4-) <=> CoA + S-acetyldihydrolipoamide in the intracellular. MNXR55828_i (EC 2.3.1.12), encoded by MetaCyc_GHT2_1576_MONOMER or MetaCyc_GHT2_2355_MONOMER.
- H(+) + NADH(2-) + propanoyl-CoA <=> CoA + NAD(+) + propanal in the intracellular. MNXR62675_i (EC 1.2.1.-), encoded by MetaCyc_GHT2_1950_MONOMER.
- H2O + octanal + NAD(+) <=> 2 H(+) + NADH(2-) + octanoate in the intracellular. MNXR20704_i (EC 1.2.1.3), encoded by MetaCyc_GHT2_295_MONOMER or MetaCyc_GHT2_615_MONOMER or MetaCyc_GHT2_1552_MONOMER or MetaCyc_GHT2_1562_MONOMER or MetaCyc_GHT2_1950_MONOMER or MetaCyc_GHT2_2241_MONOMER or MetaCyc_GHT2_2282_MONOMER or MetaCyc_GHT2_2286_MONOMER or MetaCyc_GHT2_3026_MONOMER or MetaCyc_GHT2_3503_MONOMER or MetaCyc_GHT2_3505_MONOMER.
- phytenal: C20H38O + NAD(+) + H2O <=> phytenate: C20H37O2 + NADH(2-) + 2 H(+) in the intracellular. RXN66-479, no gene assigned.
- 5 H(+) + NADH(2-) + 2 reduced ferredoxin <=> 2 oxidized ferredoxin + NAD(+) + 2 H2 in the intracellular. hydrogen:NAD+, ferredoxin oxidoreductase (EC 1.12.1.4), encoded by MetaCyc_GHT2_2095_MONOMER.
- 2 H(+) + reduced ferredoxin <=> oxidized ferredoxin + H2 in the intracellular. hydrogen:ferredoxin oxidoreductase (EC 1.12.7.2, 1.12.99.-), encoded by MetaCyc_GHT2_2095_MONOMER.
- CO(2) + 2 reduced ferredoxin + succinyl-CoA <=> CoA + 2 oxidized ferredoxin + 2-oxoglutarate in the intracellular. MNXR61480_i (EC 1.2.7.3), no gene assigned.
- 2 H(+) + 2-oxoglutarate + dioxygen <=> 3 CO(2) + H2O + ethene in the intracellular. 2-oxoglutarate:oxygen oxidoreductase (decarboxylating, ethylene-forming) (EC 1.13.12.19), no gene assigned.
- 2 CO(2) + methanethiol + ethene <=> 4-methylthio-2-oxobutanoate + hydroxyl in the intracellular. MNXR62620_i, no gene assigned.
- H(+) + Fe(2+) + hydrogen peroxide <=> Fe(3+) + H2O + hydroxyl in the intracellular. MNXR62621_i, no gene assigned.
- H(+) + 8-oxo-dGTP <=> dGTP(3-) + hydroxyl in the intracellular. MNXR62372_i, no gene assigned.
- H(+) + 8-oxo-GTP <=> GTP + hydroxyl in the intracellular. MNXR62371_i, no gene assigned.
- 2 Fe(2+) + 2 dioxygen <=> 2 Fe(3+) + 2 superoxide in the intracellular. MNXR22215_i, no gene assigned.
- 2 H(+) + 2 superoxide <=> hydrogen peroxide + dioxygen in the intracellular. superoxide:superoxide oxidoreductase (EC 1.15.1.1), encoded by MetaCyc_GHT2_1170_MONOMER.
- H(+) + H2O + (3,4-dihydroxyphenyl)acetate + FAD <=> H(+) + FADH2 + dioxygen + 4-hydroxyphenylacetate in the intracellular. MNXR63548_i (EC 1.14.14.9), encoded by MetaCyc_GHT2_1659_MONOMER.
- dioxygen + dinitrogen <=> 2 nitric oxide in the intracellular. R09996, no gene assigned.
- 3 H(+) + a reduced c-type cytochrome + nitric oxide <=> ferricytochrome c + hydroxylamine in the intracellular. MNXR63083_i (EC 1.7.2.-), no gene assigned.
- H2O + 2 ferricytochrome c + dinitrogen <=> 2 H(+) + 2 a reduced c-type cytochrome + dinitrogen oxide in the intracellular. MNXR62554_i (EC 1.7.2.4), no gene assigned.
- H2O + nitric oxide + ferricytochrome c <=> 2 H(+) + nitrite + a reduced c-type cytochrome in the intracellular. MNXR62051_i (EC 1.7.2.1), encoded by MetaCyc_GHT2_3144_MONOMER.
- 2 H2O + 4 ferricytochrome c <=> 4 a reduced c-type cytochrome + dioxygen in the intracellular. MNXR61914_i (EC 1.9.3.1), encoded by MetaCyc_GHT2_1713_MONOMER or MetaCyc_GHT2_1714_MONOMER or MetaCyc_GHT2_2890_MONOMER or MetaCyc_GHT2_2891_MONOMER or MetaCyc_GHT2_3905_MONOMER or MetaCyc_GHT2_2888_MONOMER or MetaCyc_GHT2_2889_MONOMER.
- (S)-lactate + 2 ferricytochrome c <=> 2 a reduced c-type cytochrome + pyruvate in the intracellular. MNXR61999_i (EC 1.1.2.3), encoded by MetaCyc_GHT2_3398_MONOMER.
- 7 H(+) + nitrite + 6 a reduced c-type cytochrome <=> NH4(+) + 2 H2O + 6 ferricytochrome c in the intracellular. MNXR61471_i (EC 1.7.2.2), no gene assigned.
- H2O + 2 ferricytochrome c + dinitrogen oxide <=> 2 H(+) + 2 a reduced c-type cytochrome + 2 nitric oxide in the intracellular. MNXR62050_i (EC 1.7.2.5), encoded by MetaCyc_GHT2_3150_MONOMER.
- H2O + 2 an oxidized pseudoazurin + dinitrogen oxide <=> 2 H(+) + a reduced pseudoazurin + 2 nitric oxide in the intracellular. MNXR22275_i (EC 1.7.9.-), encoded by MetaCyc_GHT2_3150_MONOMER.
- H2O + a [protein]-L-glutamine <=> NH4(+) + peptidyl-glutamate in the intracellular. MNXR61902_i (EC 3.5.1.44), encoded by MetaCyc_GHT2_2743_MONOMER.
- methanol + peptidyl-glutamate <=> a protein-L-glutamate--O5-methyl-ester + H2O in the intracellular. MNXR62022_i (EC 3.1.1.61), encoded by MetaCyc_GHT2_2743_MONOMER.
- S-adenosyl-L-methionine + peptidyl-glutamate <=> a protein-L-glutamate--O5-methyl-ester + S-adenosyl-L-homocysteine in the intracellular. MNXR61903_i (EC 2.1.1.80), encoded by MetaCyc_GHT2_1414_MONOMER.
- H(+) + S-adenosyl-L-homocysteine + cobalt-precorrin-3 <=> S-adenosyl-L-methionine + cobalt-precorrin-2 in the intracellular. MNXR37815_i (EC 2.1.1.151), encoded by MetaCyc_GHT2_2164_MONOMER.
- H(+) + menaquinol-10 + S-adenosyl-L-homocysteine <=> S-adenosyl-L-methionine + demethylmenaquinol-10 in the intracellular. MNXR23773_i (EC 2.1.1.163), encoded by MetaCyc_GHT2_1411_MONOMER.
- H(+) + menaquinol-9 + S-adenosyl-L-homocysteine <=> S-adenosyl-L-methionine + demethylmenaquinol-9 in the intracellular. MNXR23702_i (EC 2.1.1.163), encoded by MetaCyc_GHT2_1411_MONOMER.
- H(+) + menaquinol-11 + S-adenosyl-L-homocysteine <=> S-adenosyl-L-methionine + demethylmenaquinol-11 in the intracellular. MNXR23774_i (EC 2.1.1.163), encoded by MetaCyc_GHT2_1411_MONOMER.
- H(+) + menaquinol-13 + S-adenosyl-L-homocysteine <=> S-adenosyl-L-methionine + demethylmenaquinol-13 in the intracellular. MNXR23778_i (EC 2.1.1.163), encoded by MetaCyc_GHT2_1411_MONOMER.
- H(+) + menaquinol-12 + S-adenosyl-L-homocysteine <=> S-adenosyl-L-methionine + demethylmenaquinol-12 in the intracellular. MNXR23775_i (EC 2.1.1.163), encoded by MetaCyc_GHT2_1411_MONOMER.
- H(+) + menaquinone-7 + S-adenosyl-L-homocysteine <=> demethylmenaquinone-7 + S-adenosyl-L-methionine in the intracellular. MNXR23690_i (EC 2.1.1.163), no gene assigned.
- H(+) + S-adenosyl-L-homocysteine + menaquinol-6 <=> S-adenosyl-L-methionine + demethylmenaquinol-6 in the intracellular. MNXR23710_i (EC 2.1.1.163), encoded by MetaCyc_GHT2_1411_MONOMER.
- 3 H(+) + 5'-deoxyadenosine + formate + L-methionine zwitterion + 4-amino-2-methyl-5-phosphonatomethylpyrimidine(2-) + carbon monoxide <=> S-adenosyl-L-methionine + 5-amino-1-(5-phosphonato-D-ribosyl)imidazol-3-ium in the intracellular. MNXR57577_i (EC 4.1.99.17), encoded by MetaCyc_GHT2_3507_MONOMER.
- H(+) + S-adenosyl-L-homocysteine + N1-methylguanine9 in tRNA <=> guanine9 in tRNA + S-adenosyl-L-methionine in the intracellular. MNXR57541_i (EC 2.1.1.221), encoded by MetaCyc_GHT2_2785_MONOMER.
- H(+) + S-adenosyl-L-homocysteine + N1-methylguanine37 in tRNA <=> guanine37 in tRNA + S-adenosyl-L-methionine in the intracellular. MNXR57540_i (EC 2.1.1.228), encoded by MetaCyc_GHT2_2785_MONOMER.
- H(+) + S-adenosyl-L-homocysteine + tRNA containing 5-methylaminomethyl-2-thiouridylate <=> S-adenosyl-L-methionine + a tRNA containing 5-aminomethyl-2-thiouridine in the intracellular. S-adenosyl-L-methionine:tRNA 5-methylaminomethyl-2-thiouridine methyltransferase (EC 2.1.1.61), encoded by MetaCyc_GHT2_749_MONOMER or MetaCyc_GHT2_1066_MONOMER.
- 3 H(+) + 3 5'-S-methyl-5'-thioadenosine + (S,S,S)-nicotianamine trizwitterion <=> 3 S-adenosyl-L-methionine in the intracellular. S-adenosyl-L-methionine:S-adenosyl-L-methionine 3-amino-3-carboxypropyltransferase (EC 2.5.1.43), encoded by MetaCyc_GHT2_2379_MONOMER.
- 2 H(+) + an epoxyqueuosine34 in tRNA + adenine + L-methionine zwitterion <=> a 7-aminomethyl-7-deazaguanosine34 in tRNA + S-adenosyl-L-methionine in the intracellular. MNXR24120_i (EC 2.4.99.17), encoded by MetaCyc_GHT2_1042_MONOMER.
- 7-ammoniomethyl-7-deazaguanine + a guanine34 in tRNA <=> a 7-aminomethyl-7-deazaguanosine34 in tRNA + guanine in the intracellular. MNXR63854_i (EC 2.4.2.29), encoded by MetaCyc_GHT2_1043_MONOMER.
- H(+) + queuine + a guanine34 in tRNA <=> guanine + queuosine at position 34 of a tRNA in the intracellular. MNXR62085_i (EC 2.4.2.29), encoded by MetaCyc_GHT2_1043_MONOMER.
- an epoxyqueuosine34 in tRNA <=> queuosine at position 34 of a tRNA in the intracellular. MNXR49556_i, encoded by MetaCyc_GHT2_3364_MONOMER.
- H2O + guanosine <=> aldehydo-D-ribose + guanine in the intracellular. MNXR24172_i (EC 3.2.2.1), no gene assigned.
- H2O + uridine <=> uracil + aldehydo-D-ribose in the intracellular. MNXR6175_i (EC 3.2.2.3), no gene assigned.
- H(+) + ADP + D-ribose 5-phosphate <=> aldehydo-D-ribose + ATP in the intracellular. MNXR62118_i (EC 2.7.1.15), encoded by MetaCyc_GHT2_255_MONOMER.
- H2O + adenosine <=> adenine + aldehydo-D-ribose in the intracellular. MNXR20082_i (EC 3.2.2.7), no gene assigned.
- H2O + cytidine <=> aldehydo-D-ribose + cytosine in the intracellular. MNXR5507_i (EC 3.2.2.-), no gene assigned.
- beta-D-ribose <=> aldehydo-D-ribose in the intracellular. MNXR24255_i, no gene assigned.
- 5'-deoxy-5'-fluoroadenosine + phosphate <=> 5-fluoro-5-deoxy-D-ribose-1-phosphate + adenine in the intracellular. MNXR21687_i (EC 2.4.2.1), encoded by MetaCyc_GHT2_1748_MONOMER.
- 5'-chloro-5'-deoxyadenosine + phosphate <=> 5-chloro-5-deoxyribose 1-phosphate + adenine in the intracellular. MNXR21667_i (EC 2.4.2.1), encoded by MetaCyc_GHT2_1748_MONOMER.
- uracil + an AP(apurinic or apyrimidinic) site created by glycosylic bond cleavage <=> a DNA with uracil in the intracellular. MNXR24137_i (EC 3.2.2.27), encoded by MetaCyc_GHT2_3882_MONOMER.
- precorrin-7: C44H52N4O14 + S-adenosyl-L-methionine <=> precorrin-8X(7-) + S-adenosyl-L-homocysteine + 2 H(+) in the intracellular. RXN-13826, encoded by MetaCyc_GHT2_2165_MONOMER.
- precorrin-6B + S-adenosyl-L-methionine <=> precorrin-7: C44H52N4O14 + S-adenosyl-L-homocysteine + CO(2) + 3 H(+) in the intracellular. RXN-13824, encoded by MetaCyc_GHT2_2165_MONOMER.
- H(+) + 2 S-adenosyl-L-homocysteine + precorrin-2(7-) <=> 2 S-adenosyl-L-methionine + uroporphyrinogen III(8-) in the intracellular. MNXR5286_i (EC 2.1.1.107), encoded by MetaCyc_GHT2_2158_MONOMER.
- H2O + uroporphyrinogen III(8-) <=> hydroxymethylbilane in the intracellular. MNXR32575_i (EC 4.2.1.75), encoded by MetaCyc_GHT2_987_MONOMER or MetaCyc_GHT2_2193_MONOMER.
- 4 H(+) + H2O + 4 porphobilinogen(1-) <=> 4 H(+) + 4 NH4(+) + hydroxymethylbilane in the intracellular. MNXR37222_i (EC 2.5.1.61), encoded by MetaCyc_GHT2_986_MONOMER.
- H2O + monocarboxylic acid amide <=> H(+) + NH4(+) + fatty acid anion in the intracellular. Monocarboxylic acid amide amidohydrolase (EC 3.5.1.4), encoded by MetaCyc_GHT2_3591_MONOMER.
- N-acetylmuramoyl-L-alanyl-D-isoglutaminyl-N-(β-D-asparatyl)-L-lysyl-D-alanine-diphosphoundecaprenyl-N-acetylglucosamine + NH4(+) <=> N-acetylmuramoyl-L-alanyl-D-isoglutaminyl-N-(β-D-asparaginyl)-L-lysyl-D-alanine-diphosphoundecaprenyl-N-acetylglucosamine + H2O in the intracellular. MNXR21402_i, no gene assigned.
- H(+) + a peptidoglycan dimer (tetrapeptide) + Undecaprenyl diphosphate <=> 2 N-acetylmuramoyl-L-alanyl-D-isoglutaminyl-N-(β-D-asparaginyl)-L-lysyl-D-alanine-diphosphoundecaprenyl-N-acetylglucosamine in the intracellular. MNXR62355_i (EC 2.4.1.129), encoded by MetaCyc_GHT2_848_MONOMER or MetaCyc_GHT2_1083_MONOMER or MetaCyc_GHT2_1455_MONOMER or MetaCyc_GHT2_2859_MONOMER or MetaCyc_GHT2_2860_MONOMER or MetaCyc_GHT2_3865_MONOMER.
- H(+) + N-acetylmuramoyl-L-alanyl-D-glutamyl-L-lysyl-D-alanine-diphosphoundecaprenyl-N-acetylglucosamine + NH4(+) <=> H(+) + N-acetylmuramoyl-L-alanyl-D-isoglutaminyl-L-lysyl-D-alanyl-diphosphoundecaprenyl-N-acetylglucosamine + H2O in the intracellular. MNXR21404_i, no gene assigned.
- H(+) + N-acetylmuramoyl-L-alanyl-D-isoglutaminyl-N-(β-D-asparatyl)-L-lysyl-D-alanine-diphosphoundecaprenyl-N-acetylglucosamine + ADP + phosphate <=> N-acetylmuramoyl-L-alanyl-D-isoglutaminyl-L-lysyl-D-alanyl-diphosphoundecaprenyl-N-acetylglucosamine + ATP + D-aspartate(1-) in the intracellular. MNXR21403_i (EC 6.3.1.12), no gene assigned.
- H(+) + 2-iminoacetate + H2O <=> NH4(+) + glyoxylate in the intracellular. MNXR62931_i (EC 1.4.3.19), no gene assigned.
- L-4-hydroxy-2-keto-glutarate: C5H4O6 <=> glyoxylate + pyruvate in the intracellular. RXN-13990, no gene assigned.
- H2O + sarcosine + dioxygen <=> hydrogen peroxide + methylammonium + glyoxylate in the intracellular. sarcosine:oxygen oxidoreductase (deaminating) (EC 1.4.3.19), encoded by MetaCyc_GHT2_3261_MONOMER.
- H2O + N-ethylglycine zwitterion + dioxygen <=> hydrogen peroxide + glyoxylate + ethylamine in the intracellular. N-ethylglycine:oxygen oxidoreductase (deaminating) (EC 1.4.3.19), encoded by MetaCyc_GHT2_3261_MONOMER.
- D-threo-isocitrate(3-) <=> succinate(2-) + glyoxylate in the intracellular. MNXR3074_i (EC 4.1.3.1), encoded by MetaCyc_GHT2_3208_MONOMER.
- H(+) + N(omega)-hydroxyarginine + CO(2) + succinate(2-) <=> 2-oxoglutarate + dioxygen + L-argininium(1+) in the intracellular. MNXR9564_i (EC 1.14.11.34), no gene assigned.
- CoA + 2-oxoglutarate + NAD(+) <=> NADH(2-) + CO(2) + succinyl-CoA in the intracellular. MNXR61625_i, encoded by MetaCyc_GHT2_2951_MONOMER.
- H(+) + CoA + succinate(2-) + GTP <=> GDP(2-) + phosphate + succinyl-CoA in the intracellular. MNXR64188_i (EC 6.2.1.4), encoded by MetaCyc_GHT2_2777_MONOMER.
- H(+) + guanosine 3',5'-bis(diphosphate) + AMP <=> ATP + GDP(2-) in the intracellular. MNXR55552_i (EC 2.7.6.5), encoded by MetaCyc_GHT2_1051_MONOMER.
- H2O + dGDP + an oxidized NrdH glutaredoxin-like protein <=> GDP(2-) + a reduced NrdH glutaredoxin-like protein in the intracellular. MNXR63988_i (EC 1.17.4.-), no gene assigned.
- H2O + dADP + an oxidized NrdH glutaredoxin-like protein <=> ADP + a reduced NrdH glutaredoxin-like protein in the intracellular. MNXR63987_i (EC 1.17.4.-), no gene assigned.
- CDP + an oxidized NrdH glutaredoxin-like protein <=> H2O + dCDP + a reduced NrdH glutaredoxin-like protein in the intracellular. MNXR62119_i (EC 1.17.4.-), no gene assigned.
- UDP + a reduced NrdH glutaredoxin-like protein <=> H2O + dUDP + an oxidized NrdH glutaredoxin-like protein in the intracellular. MNXR63986_i (EC 1.17.4.-), no gene assigned.
- H(+) + CoA + itaconate(2-) + GTP <=> itaconyl-CoA(5-) + GDP(2-) + phosphate in the intracellular. Itaconate:CoA ligase (GDP-forming) (EC 6.2.1.4), encoded by MetaCyc_GHT2_2777_MONOMER.
- H(+) + a reduced hydrogenase 3 + CO(2) <=> an oxidized hydrogenase 3 + formate in the intracellular. MNXR22038_i, encoded by MetaCyc_GHT2_3416_MONOMER.
- 2 H(+) + a reduced hydrogenase 3 <=> an oxidized hydrogenase 3 + H2 in the intracellular. MNXR62576_i, encoded by MetaCyc_GHT2_2095_MONOMER.
- H(+) + NADH(2-) <=> NAD(+) + H2 in the intracellular. Hydrogen:NAD+ oxidoreductase (EC 1.12.1.2, 1.8.1.15), encoded by MetaCyc_GHT2_2095_MONOMER.
- 3 H(+) + 2 NADH(2-) + L-histidine zwitterion <=> L-histidinol(1+) + H2O + 2 NAD(+) in the intracellular. L-Histidinol:NAD+ oxidoreductase (EC 1.1.1.23), encoded by MetaCyc_GHT2_437_MONOMER.
- 5,6,7,8-tetrahydrobiopterin + NAD(+) <=> H(+) + NADH(2-) + 7,8-dihydrobiopterin in the intracellular. MNXR37719_i (EC 1.5.1.-), no gene assigned.
- 4a-hydroxytetrahydrobiopterin <=> H2O + 7,8-dihydrobiopterin in the intracellular. MNXR37718_i (EC 4.2.1.96), encoded by MetaCyc_GHT2_2376_MONOMER.
- CoA + 3-methyl-2-oxobutanoate + NAD(+) <=> NADH(2-) + CO(2) + isobutyryl-CoA in the intracellular. 3-methyl-2-oxobutanoate:NAD+ oxidoreductase (CoA-mehtylpropanoylating) (EC 1.2.1.25), encoded by MetaCyc_GHT2_1262_MONOMER.
- 3 H(+) + AMP + acetoacetate + 2 phosphate <=> CO(2) + 2 H2O + ATP + acetone in the intracellular. acetone:carbon-dioxide ligase (AMP-forming) (EC 6.4.1.6), encoded by MetaCyc_GHT2_2343_MONOMER or MetaCyc_GHT2_2663_MONOMER.
- 2 H(+) + 2 ferrocytochrome b-561 + CO(2) <=> 2 ferricytochrome b-561 + H2O + carbon monoxide in the intracellular. MNXR61462_i (EC 1.2.2.4), encoded by MetaCyc_GHT2_2501_MONOMER.
- CoA + a [methyl-Co(III) corrinoid Fe-S protein] + carbon monoxide <=> acetyl-CoA(4-) + a [Co(I) corrinoid Fe-S protein] in the intracellular. MNXR61853_i (EC 2.3.1.169), no gene assigned.
- 5-methyltetrahydrofolate(2-) + a [Co(I) corrinoid Fe-S protein] <=> (6S)-5,6,7,8-tetrahydrofolate + a [methyl-Co(III) corrinoid Fe-S protein] in the intracellular. MNXR20546_i (EC 2.1.1.258), no gene assigned.
- (6S)-5,6,7,8-tetrahydrofolate + N-formylmethionyl-tRNA(fMet) <=> 10-formyltetrahydrofolate(2-) + L-methionyl-tRNA(fMet) in the intracellular. MNXR62026_i (EC 2.1.2.9), encoded by MetaCyc_GHT2_2813_MONOMER.
- H(+) + a tRNA containing 5-methyluridine54 + (6S)-5,6,7,8-tetrahydrofolate + FAD <=> (6R)-5,10-methylenetetrahydrofolate + FADH2 + a tRNA uridine54 in the intracellular. MNXR61490_i (EC 2.1.1.74), encoded by MetaCyc_GHT2_2773_MONOMER.
- (6R)-5,10-methylenetetrahydrofolate + H2O <=> formaldehyde + (6S)-5,6,7,8-tetrahydrofolate in the intracellular. R09093, no gene assigned.
- 2 H2O + formaldehyde <=> methanol + hydrogen peroxide in the intracellular. methanol:hydrogen-peroxide oxidoreductase (EC 1.11.1.21, 1.11.1.6, 1.11.1.7), encoded by GY4MC1_0460.
- H(+) + methanol + indole-3-acetate <=> methyl indole-3-acetate + H2O in the intracellular. MNXR21002_i (EC 3.1.1.1), encoded by MetaCyc_GHT2_4001_MONOMER or MetaCyc_GHT2_462_MONOMER or MetaCyc_GHT2_3122_MONOMER or MetaCyc_GHT2_3712_MONOMER.
- H2O + methyl (-)-jasmonate <=> H(+) + methanol + jasmonate in the intracellular. MNXR62209_i (EC 3.1.1.1), encoded by MetaCyc_GHT2_4001_MONOMER or MetaCyc_GHT2_462_MONOMER or MetaCyc_GHT2_3122_MONOMER or MetaCyc_GHT2_3712_MONOMER.
- H(+) + methanol + salicylate <=> methyl salicylate + H2O in the intracellular. MNXR24752_i (EC 3.1.1.1), encoded by MetaCyc_GHT2_4001_MONOMER or MetaCyc_GHT2_462_MONOMER or MetaCyc_GHT2_3122_MONOMER or MetaCyc_GHT2_3712_MONOMER.
- H2O + methyl β-D-glucoside 6-phosphate <=> methanol + beta-D-glucose 6-phosphate(2-) in the intracellular. MNXR63976_i (EC 3.2.1.86), encoded by MetaCyc_GHT2_267_MONOMER or MetaCyc_GHT2_2232_MONOMER.
- H2O + alpha,alpha-trehalose 6-phosphate(2-) <=> beta-D-glucose + beta-D-glucose 6-phosphate(2-) in the intracellular. MNXR24841_i (EC 3.2.1.93), encoded by MetaCyc_GHT2_2044_MONOMER.
- beta-D-glucose + a debranched limit dextrin <=> a limit dextrin with short branches + H2O in the intracellular. MNXR19762_i (EC 3.2.1.33), encoded by MetaCyc_GHT2_3009_MONOMER.
- limit dextrin <=> a limit dextrin with short branches in the intracellular. MNXR63669_i (EC 2.4.1.25), no gene assigned.
- beta-D-glucose + alpha-maltotetraose <=> alpha-maltotriose + beta-maltose in the intracellular. MNXR39730_i (EC 2.4.1.25), no gene assigned.
- H2O + alpha-maltotriose <=> beta-maltose + alpha-D-glucose in the intracellular. MNXR39720_i (EC 3.2.1.20), encoded by MetaCyc_GHT2_3005_MONOMER.
- starch + H2O <=> glucose + beta-maltose in the intracellular. MNXR61672_i (EC 3.2.1.1), encoded by MetaCyc_GHT2_3005_MONOMER or MetaCyc_GHT2_3271_MONOMER or MetaCyc_GHT2_3312_MONOMER.
- starch + H2O <=> D-glucopyranose + linear maltodextrin + beta-maltose in the intracellular. MNXR62565_i (EC 3.2.1.-), encoded by MetaCyc_GHT2_3005_MONOMER or MetaCyc_GHT2_3271_MONOMER or MetaCyc_GHT2_3312_MONOMER.
- H2O + glycogen <=> linear maltodextrin in the intracellular. MNXR63227_i (EC 3.2.1.68), no gene assigned.
- linear maltodextrin <=> a maltooligosyl-trehalose in the intracellular. MNXR61837_i (EC 5.4.99.15), no gene assigned.
- alpha,alpha-trehalose + linear maltodextrin <=> a maltooligosyl-trehalose in the intracellular. MNXR61690_i (EC 3.2.1.141), encoded by MetaCyc_GHT2_3005_MONOMER or MetaCyc_GHT2_3271_MONOMER or MetaCyc_GHT2_3312_MONOMER.
- linear maltodextrin + phosphate <=> linear maltodextrin + alpha-D-glucose 1-phosphate(2-) in the intracellular. 1,4-alpha-D-Glucan:orthophosphate alpha-D-glucosyltransferase (EC 2.4.1.1), encoded by MetaCyc_GHT2_773_MONOMER.
- beta-D-glucose 1-phosphate(2-) <=> alpha-D-glucose 1-phosphate(2-) in the intracellular. MNXR37313_i, no gene assigned.
- H2O + alpha-D-glucose 1-phosphate(2-) <=> D-glucopyranose + phosphate in the intracellular. D-Glucose-1-phosphate phosphohydrolase (EC 3.1.3.10), no gene assigned.
- D-glucopyranose <=> keto-D-fructose in the intracellular. MNXR61962_i (EC 5.3.1.5), encoded by MetaCyc_GHT2_752_MONOMER or MetaCyc_GHT2_2252_MONOMER or MetaCyc_GHT2_2261_MONOMER.
- H2O + a [protein]-L-histidine + D-fructofuranose 1-phosphate(2-) <=> keto-D-fructose + 3'-phospho-L-histidine in the intracellular. MNXR61950_i (EC 2.7.1.69), encoded by MetaCyc_GHT2_1346_MONOMER or MetaCyc_GHT2_1516_MONOMER or MetaCyc_GHT2_1519_MONOMER or MetaCyc_GHT2_2045_MONOMER or MetaCyc_GHT2_2233_MONOMER or MetaCyc_GHT2_2235_MONOMER or MetaCyc_GHT2_2316_MONOMER or MetaCyc_GHT2_2317_MONOMER or MetaCyc_GHT2_2331_MONOMER or MetaCyc_GHT2_2445_MONOMER or MetaCyc_GHT2_2519_MONOMER or MetaCyc_GHT2_3892_MONOMER.
- H(+) + NADH(2-) + keto-D-fructose <=> D-mannitol + NAD(+) in the intracellular. MNXR20535_i (EC 1.1.1.67), encoded by MetaCyc_GHT2_2314_MONOMER.
- H(+) + NADH(2-) + D-mannopyranose <=> D-mannitol + NAD(+) in the intracellular. mannitol:NAD+ 1-oxidoreductase (EC 1.1.1.255), encoded by MetaCyc_GHT2_2314_MONOMER.
- H(+) + NADH(2-) + 3-methylthiopropanal <=> 3-methylthiopropanol + NAD(+) in the intracellular. MNXR22914_i (EC 1.1.1.1), encoded by MetaCyc_GHT2_1834_MONOMER.